AGORA2 Lactobacillus gasseri ERR2221164: NAD metabolism
Organism: Lactobacillus gasseri ERR2221164
8 reactions and 7 genes.
Reactions are grouped by the subsystem they have in other AGORA2 strains.

reaction | equation | compartment | EC | gene rule | PMID
NAD Kinase | ATP + NAD+ -> ADP + H+ + NADP+ | cytoplasm | 2.7.1.23 | ERR2221164.contigs.RAST.CDS.317 | -
NAD kinase (dTTP) | dTTP + NAD+ -> dTDP + H+ + NADP+ | cytoplasm | 2.7.1.23 | ERR2221164.contigs.RAST.CDS.317 | -
nicotinamidase | H2O + Nicotinamide -> Nicotinate + Ammonium | cytoplasm | 3.5.1.19 | ERR2221164.contigs.RAST.CDS.1207 or ERR2221164.contigs.RAST.CDS.1651 | -
NAPRTase | H+ + Nicotinate + 5-Phospho-alpha-D-ribose 1-diphosphate -> Nicotinate D-ribonucleotide + Diphosphate | cytoplasm | 2.4.2.11 | ERR2221164.contigs.RAST.CDS.85 | -
Nicotinate-Nucleotide Adenylyltransferase | ATP + H+ + Nicotinate D-ribonucleotide -> Deamino-NAD+ + Diphosphate | cytoplasm | 2.7.7.1, 2.7.7.18 | ERR2221164.contigs.RAST.CDS.367 | -
NAD synthase (nh3) | ATP + Deamino-NAD+ + Ammonium -> AMP + H+ + NAD+ + Diphosphate | cytoplasm | 6.3.1.5, 6.3.5.1 | ERR2221164.contigs.RAST.CDS.84 | -
Nicotinate-nucleotide dimethylbenzimidazole phosphoribosyltransferase | 5,6-Dimethylbenzimidazole + Nicotinate D-ribonucleotide -> N1-(5-Phospho-alpha-D-ribosyl)-5,6-dimethylbenzimidazole + H+ + Nicotinate | cytoplasm | 2.4.2.21 | - | -
Nicotinate D-Ribonucleotide Phosphohydrolase | H2O + Nicotinate D-ribonucleotide -> Nicotinate D-ribonucleoside + phosphate | cytoplasm | 3.1.3.-, 3.1.3.5 | ERR2221164.contigs.RAST.CDS.1703 | -